Gravity sensing and statolith sedimentation

Organism: Digitaria exilis
Source: Plant Reactome R-DEX-9924494; GO: gravitropism (GO:0009630)

Inferred computationally, by protein orthology, from the curated rice pathway; names of forms and residue numbers follow that pathway's proteins.

Part of: Root gravitropism; Shoot gravitropism: development, growth, and architecture of shoot in response to gravity

Steps (the source gives no order; links and order are inferred where one step's product is used by another):

Step 1: PIN2 [endosome] PIN2 [plasma membrane]
Equation: Homologues of PIN2 [endosome] → Homologues of PIN2 [plasma membrane]
Where:
  Homologues of PIN2 = any of PIN2 (Dexi4A01G0019690), PIN2 (Dexi4B01G0019210)
Leads to: step 2

Step 2: Auxin efflux transport (plasma membrane)
Equation: IAA(-) [cytosol] → IAA(-) [periplasmic space]
Catalysed by: Homologues of PIN2 [plasma membrane]
Where:
  IAA(-) = indole-3-acetate
Follows, from another pathway: Polar auxin transport

Step 3: Interaction between OsPIL15 and pfr
Equation: Homologues of PfrB [nucleoplasm] + PIL15 (Dexi5A01G0013630) [nucleoplasm] → PIL15-PfrB
Where:
  Homologues of PfrB = any of Dexi9B01G0036630, Dexi9A01G0037700
  PIL15-PfrB = complex of Homologues of PfrB, PIL15 (Dexi5A01G0013630)

Genes (5): Dexi4A01G0019690, Dexi4B01G0019210, Dexi5A01G0013630, Dexi9A01G0037700, Dexi9B01G0036630